# Tyrosine metabolism - Aeromonas veronii B565
KEGG pathway avr00350
Organism: Aeromonas veronii B565 (Prokaryotes > Bacteria > other Gammaproteobacteria > Aeromonas)
Projected from a reference pathway through KEGG orthologs, so not all of it need apply to this organism.
Class: Metabolism > Amino acid metabolism

## Tyrosine degradation, tyrosine => homogentisate (module M00044, complete in this genome)
1) L-Tyrosine <=> 3-(4-Hydroxyphenyl)pyruvate. L-Tyrosine + 2-Oxoglutarate <=> 3-(4-Hydroxyphenyl)pyruvate + L-Glutamate (R00734, EC 2.6.1.1, 2.6.1.57, 2.6.1.9). Catalysed by aspartate aminotransferase: B565_2496; histidinol-phosphate aminotransferase: B565_1879; aromatic-amino-acid transaminase: B565_3541.
2) 3-(4-Hydroxyphenyl)pyruvate => Homogentisate. 3-(4-Hydroxyphenyl)pyruvate + Oxygen <=> Homogentisate + CO2 (R02521, EC 1.13.11.27). Catalysed by 4-hydroxyphenylpyruvate dioxygenase: B565_1518.
3) Homogentisate => 4-Maleylacetoacetate. Homogentisate + Oxygen <=> 4-Maleylacetoacetate (R02519, EC 1.13.11.5). Catalysed by homogentisate 1,2-dioxygenase: B565_1519.
4) 4-Maleylacetoacetate <=> 4-Fumarylacetoacetate (R03181, EC 5.2.1.2). Catalysed by maleylacetoacetate isomerase: B565_1521.
5) 4-Fumarylacetoacetate => Acetoacetate + Fumarate. Acetoacetate + Fumarate <=> 4-Fumarylacetoacetate + H2O (R01364, EC 3.7.1.2). Catalysed by fumarylacetoacetate (FAA) hydrolase: B565_1520.

## Further reactions
* Succinate semialdehyde => Succinate. Succinate semialdehyde + NAD+ + H2O <=> Succinate + NADH + H+ (R00713, EC 1.2.1.16). Catalysed by succinate-semialdehyde dehydrogenase / glutarate-semialdehyde dehydrogenase: B565_2859.
* Succinate semialdehyde => Succinate. Succinate semialdehyde + NADP+ + H2O <=> Succinate + NADPH + H+ (R00714, EC 1.2.1.16, 1.2.1.79). Catalysed by succinate-semialdehyde dehydrogenase / glutarate-semialdehyde dehydrogenase: B565_2859.
* 3,4-Dihydroxyphenylethyleneglycol <=> 3,4-Dihydroxymandelaldehyde. 3,4-Dihydroxyphenylethyleneglycol + NAD+ <=> 3,4-Dihydroxymandelaldehyde + NADH + H+ (R04880, EC 1.1.1.1). Catalysed by S-(hydroxymethyl)glutathione dehydrogenase / alcohol dehydrogenase: B565_3859; acetaldehyde dehydrogenase / alcohol dehydrogenase: B565_1387; alcohol dehydrogenase: B565_2722.

## Modules complete in this genome
* Tyrosine degradation, tyrosine => homogentisate (M00044)
